Organism: Eggerthella guodeyinii. Proteins placed by automatic annotation (unreviewed entries).

Other members. Genes: dltC (GJG86_02035, A0A6N7RJ47)

Pathway: lipoteichoic acid biosynthesis (cell wall biogenesis) in Eggerthella guodeyinii.
